MapMan bin: Clade-specific metabolism > Brassicaceae > glucosinolate degradation
Species: Solanum lycopersicum
Database: MapMan bin assignment (PLAZA 5.0)
Identifier: 30.1.2
Parent bin: Clade-specific metabolism > Brassicaceae
Child terms with annotated genes: Clade-specific metabolism > Brassicaceae > glucosinolate degradation > nitrilase (1)

Clade-specific metabolism > Brassicaceae > glucosinolate degradation > nitrilase (1):
LOC101266793
